Chorismate biosynthesis in Mesohalobacter halotolerans

Class: Metabolic intermediate biosynthesis. Proteins placed by automatic annotation (unreviewed entries).

Sub-pathway: chorismate from D-erythrose 4-phosphate and phosphoenolpyruvate
Step 3 of 7: 3-dehydroquinate dehydratase (EC 4.2.1.10). Genes: aroQ (FCN74_08500, A0A4V6AM55)
  3-dehydroquinate = 3-dehydroshikimate + H2O [RHEA:21096]
Step 5 of 7: shikimate kinase (EC 2.7.1.71). Genes: aroK (FCN74_06965, A0A4U5TRQ1)
  shikimate + ATP = 3-phosphoshikimate + ADP + H(+) [RHEA:13121]
Step 6 of 7: 3-phosphoshikimate 1-carboxyvinyltransferase (EC 2.5.1.19). Genes: FCN74_07155 (A0A4U5TRC6)
  3-phosphoshikimate + phosphoenolpyruvate = 5-O-(1-carboxyvinyl)-3-phosphoshikimate + phosphate [RHEA:21256]
Step 7 of 7: chorismate synthase (EC 4.2.3.5). Genes: aroC (FCN74_04755, A0A4U5TQN0)
  5-O-(1-carboxyvinyl)-3-phosphoshikimate = chorismate + phosphate [RHEA:21020]
